# Protein homeostasis > ubiquitin-proteasome system > ubiquitin-fold protein conjugation > ubiquitin conjugation (ubiquitylation) > ubiquitin-ligase E3 activities > RBR-type E3 ligase activities

Organism: Brassica rapa
Source: MapMan bin assignment (PLAZA 5.0)

Protein homeostasis > ubiquitin-proteasome system > ubiquitin-fold protein conjugation > ubiquitin conjugation (ubiquitylation) > ubiquitin-ligase E3 activities > RBR-type E3 ligase activities > E3 ubiquitin ligase (RBR-Ariadne) (20):
BraA04t17941Z BraA03t09852Z BraA06t25982Z BraA10t42725Z BraA06t25213Z BraA10t42722Z BraA05t20312Z BraA09t35989Z BraA06t25191Z BraA03t11053Z BraA02t08563Z BraA02t05095Z BraA01t00395Z BraA02t04967Z BraA07t28263Z BraA02t06377Z BraA08t35528Z BraA04t17960Z BraA03t11031Z BraA04t17959Z

Protein homeostasis > ubiquitin-proteasome system > ubiquitin-fold protein conjugation > ubiquitin conjugation (ubiquitylation) > ubiquitin-ligase E3 activities > RBR-type E3 ligase activities > E3 ubiquitin ligase (ARA54) (1):
- BraA05t21382Z

Protein homeostasis > ubiquitin-proteasome system > ubiquitin-fold protein conjugation > ubiquitin conjugation (ubiquitylation) > ubiquitin-ligase E3 activities > RBR-type E3 ligase activities > E3 ubiquitin ligase (RBR-Helicase) (2):
BraA03t09794Z BraA10t44773Z

Protein homeostasis > ubiquitin-proteasome system > ubiquitin-fold protein conjugation > ubiquitin conjugation (ubiquitylation) > ubiquitin-ligase E3 activities > RBR-type E3 ligase activities > plant-specific E3 ubiquitin ligase (RSL/RFA) (19):
BraSC296t45961Z BraA02t05934Z BraA09t40969Z BraA10t43822Z BraA04t17602Z BraA10t43820Z BraA03t13019Z BraA09t40207Z BraA06t25225Z BraA09t40928Z BraA06t23796Z BraA02t05932Z BraA02t08232Z BraA03t11864Z BraA05t22324Z BraA01t01107Z BraA10t43817Z BraA07t28554Z BraA03t10438Z

Identifier: 19.2.2.1.4.4
Parent bin: Protein homeostasis > ubiquitin-proteasome system > ubiquitin-fold protein conjugation > ubiquitin conjugation (ubiquitylation) > ubiquitin-ligase E3 activities
Child terms with annotated genes: Protein homeostasis > ubiquitin-proteasome system > ubiquitin-fold protein conjugation > ubiquitin conjugation (ubiquitylation) > ubiquitin-ligase E3 activities > RBR-type E3 ligase activities > E3 ubiquitin ligase (RBR-Ariadne) (20); Protein homeostasis > ubiquitin-proteasome system > ubiquitin-fold protein conjugation > ubiquitin conjugation (ubiquitylation) > ubiquitin-ligase E3 activities > RBR-type E3 ligase activities > E3 ubiquitin ligase (ARA54) (1); Protein homeostasis > ubiquitin-proteasome system > ubiquitin-fold protein conjugation > ubiquitin conjugation (ubiquitylation) > ubiquitin-ligase E3 activities > RBR-type E3 ligase activities > E3 ubiquitin ligase (RBR-Helicase) (2); Protein homeostasis > ubiquitin-proteasome system > ubiquitin-fold protein conjugation > ubiquitin conjugation (ubiquitylation) > ubiquitin-ligase E3 activities > RBR-type E3 ligase activities > plant-specific E3 ubiquitin ligase (RSL/RFA) (19)
